# Valine, leucine and isoleucine biosynthesis - Psychrobacillus psychrotolerans
KEGG pathway ppst00290
Organism: Psychrobacillus psychrotolerans (Prokaryotes > Bacteria > Bacilli > Psychrobacillus)
Genes are placed on KEGG's reference pathway by orthology. The organism may not use every step.
Only part of this genome's gene assignments is listed here.
Class: Metabolism > Amino acid metabolism

Reactions
* L-Threonine => 2-Oxobutanoate. L-Threonine <=> 2-Oxobutanoate + Ammonia (R00996, EC 4.3.1.19). Catalysed by threonine dehydratase: ilvA (ACN6MU_04870).
* 3-Methyl-2-oxobutanoic acid => L-Valine. L-Valine + H2O + NAD+ <=> 3-Methyl-2-oxobutanoic acid + Ammonia + NADH + H+ (R01434, EC 1.4.1.9). Catalysed by leucine dehydrogenase: bcd (ACN6MU_07110).
* (S)-3-Methyl-2-oxopentanoic acid => L-Isoleucine. L-Isoleucine + NAD+ + H2O <=> (S)-3-Methyl-2-oxopentanoic acid + Ammonia + NADH + H+ (R02196, EC 1.4.1.9). Catalysed by leucine dehydrogenase: bcd.
* L-Leucine <=> 4-Methyl-2-oxopentanoate. L-Leucine + H2O + NAD+ <=> 4-Methyl-2-oxopentanoate + Ammonia + NADH + H+ (R01088, EC 1.4.1.9). Catalysed by leucine dehydrogenase: bcd.

Modules complete in this genome
* Isoleucine biosynthesis, threonine => 2-oxobutanoate => isoleucine (M00570)
